# Protein homeostasis > proteolysis > metallopeptidase activities > aminopeptidase activities > M24-class aminopeptidase activities > methionyl aminopeptidase (MAP1)

Organism: Arabidopsis thaliana
Source: MapMan bin assignment (MapMan store resource 532)

Genes assigned to this bin (4):
MAP1A MAP1B MAP1C MAP1D

Identifier: 19.4.5.6.5.2
Parent bin: Protein homeostasis > proteolysis > metallopeptidase activities > aminopeptidase activities > M24-class aminopeptidase activities
